N-acetylneuraminate metabolism in Thamnophis sirtalis

Class: Amino-sugar metabolism. Proteins placed by automatic annotation (unreviewed entries).

Member: N-acylneuraminate cytidylyltransferase (EC 2.7.7.43). Genes: CMAS (A0A6I9YRZ6)
  an N-acylneuraminate + CTP = a CMP-N-acyl-beta-neuraminate + diphosphate [RHEA:11344]
